sphingolipid biosynthesis (plants) in Minicystis rosea
Subsystem of Minicystis-rosea (paromita98/RECONSTRUCTION-OF-GENOME-SCALE-METABOLIC-MODEL), a genome-scale metabolic model of Minicystis rosea. It holds 6 reactions and 2 genes.

1. Palmitoyl-CoA:L-serine C-palmitoyltransferase (decarboxylating) (rxn00948_c0), EC 2.3.1.50
   H+ + L-Serine + Palmitoyl-CoA → CO2 + CoA + 3-Dehydrosphinganine  (cytosol)
   Genes: NZ_CP016211_1_6216158_6215067
   KEGG R01281; MetaNetX MNXR104347

2. Sphinganine:NADP+ 3-oxidoreductase (rxn02134_c0), EC 1.1.1.102
   NADP + Sphinganine ⇌ H+ + NADPH + 3-Dehydrosphinganine  (cytosol)
   KEGG R02978; MetaNetX MNXR94866

3. Acyl-CoA:sphingosine N-acyltransferase (rxn06012_c0), EC 2.3.1.24
   Sphingoid + Acyl-CoA → 2 H+ + CoA + Ceramide  (cytosol)
   Genes: NZ_CP016211_1_7956976_7957776
   KEGG R01496; MetaNetX MNXR107027

4. Acyl-CoA:sphingosine N-acyltransferase (rxn06178_c0), EC 2.3.1.24
   Acyl-CoA + Sphingosyl-phosphocholine → 2 H+ + CoA + Sphingomyelin  (cytosol)
   Genes: NZ_CP016211_1_7956976_7957776
   KEGG R02543; MetaNetX MNXR107568

5. acyl-CoA:sphingosine N-acyltransferase (rxn07108_c0), EC 2.3.1.24
   Sphinganine + Acyl-CoA → 2 H+ + CoA + Dihydroceramide  (cytosol)
   Genes: NZ_CP016211_1_7956976_7957776
   KEGG R06517; MetaNetX MNXR110315

6. Acyl-CoA: phytosphingosine N-acyltransferase (rxn07110_c0), EC 2.3.1.24
   Phytosphingosine + C26-CoA → H+ + CoA + Ceramide II  (cytosol)
   Genes: NZ_CP016211_1_7956976_7957776
   KEGG R06527; MetaNetX MNXR110323

Genes: NZ_CP016211_1_6216158_6215067, NZ_CP016211_1_7956976_7957776